MapMan bin: Lipid metabolism > fatty acid biosynthesis > plastidial fatty acid synthase (ptFAS) system > termination of fatty acid chains > palmitoyl-ACP thioesterase (FATB)
Species: Tripterygium wilfordii
Database: MapMan bin assignment (PLAZA 5.0)
Identifier: 5.1.4.7.2
Parent bin: Lipid metabolism > fatty acid biosynthesis > plastidial fatty acid synthase (ptFAS) system > termination of fatty acid chains

Genes assigned to this bin (4):
TWI63G0451, TWI34G0468, TWI32G1206, TWI39G0144
